One subsystem of EMBL GEMs Bacillus trypoxylicola KCTC 13244, a genome-scale metabolic model of Bacillus trypoxylicola KCTC 13244: 8 reactions and 5 genes.
The model file names no subsystems; reactions are grouped by the subsystem or pathway that their identifiers have in BiGG, VMH, KEGG or MetaCyc, so a group may be only a fragment of its pathway.

1. Acetaldehyde dehydrogenase (acetylating), EC 1.2.1.10
   Acetaldehyde + Coenzyme A + Nicotinamide adenine dinucleotide <=> Acetyl-CoA + H+ + Nicotinamide adenine dinucleotide - reduced  (cytosol)
   Genes: WP_061947485.1

2. Phosphotransacetylase, EC 2.3.1.8
   Acetyl-CoA + Phosphate <=> Acetyl phosphate + Coenzyme A  (cytosol)
   Genes: WP_061949096.1

3. Acetate kinase, EC 2.7.2.15
   Acetate + ATP <=> Acetyl phosphate + ADP  (cytosol)
   Genes: WP_061948488.1

4. Acetyl-CoA synthetase, EC 6.2.1.1
   Acetate + ATP + Coenzyme A => Acetyl-CoA + AMP + Diphosphate  (cytosol)
   Genes: WP_061950143.1

5. Aldose reductase (acetol)
   Acetol + H+ + Nicotinamide adenine dinucleotide phosphate - reduced => (S)-Propane-1,2-diol + Nicotinamide adenine dinucleotide phosphate  (cytosol)

6. Lactate racemase, EC 5.1.2.1
   L-Lactate <=> D-Lactate  (cytosol)

7. Pyruvate formate lyase, EC 2.3.1.54
   Coenzyme A + Pyruvate => Acetyl-CoA + Formate  (cytosol)
   Genes: WP_061947896.1

8. Pyruvate synthase
   Coenzyme A + 2 Flavodoxin semi oxidized + Pyruvate => Acetyl-CoA + CO2 + 2 Flavodoxin reduced + H+  (cytosol)

Subsystem: Pyruvate metabolism